Aromatic Compound degradation in Marinobacter hydrocarbonoclasticus ATCC 49840
Subsystem of EMBL GEMs Marinobacter hydrocarbonoclasticus ATCC 49840, a genome-scale metabolic model of Marinobacter hydrocarbonoclasticus ATCC 49840. It holds 3 reactions and 1 gene.
The model file names no subsystems; reactions are grouped by the subsystem or pathway that their identifiers have in BiGG, VMH, KEGG or MetaCyc, so a group may be only a fragment of its pathway.

reaction | equation | compartment | EC | gene rule | PMID
Benzoylsuccinyl-CoA thiolase | CoA + 4 H+ + O-Succinylbenzoyl-CoA ⇌ Succinyl-CoA + Benzoyl-CoA | cytosol | - | - | -
Succinyl:benzoate CoA transferase | 4 H+ + Succinyl-CoA + Benzoate ⇌ Succinate + Benzoyl-CoA | cytosol | - | MARHY_RS04425 | -
Succinyl:4-hydroxybenzoate CoA transferase | 4-Hydroxybenzoate + Succinyl-CoA ⇌ Succinate + 4 hydroxybenoyl CoA | cytosol | - | MARHY_RS04425 | -